Fatty acid biosynthesis in Rhizobium altiplani

Class: Lipid metabolism. Proteins placed by automatic annotation (unreviewed entries).

Member: enoyl-[acyl-carrier-protein] reductase (NADH) (EC 1.3.1.9). Genes: AS026_23450 (A0A109J2X1), AS026_05980 (A0A120FL25), AS026_04450 (A0A120FLU0)
  a 2,3-saturated acyl-[ACP] + NAD(+) = a (2E)-enoyl-[ACP] + NADH + H(+) [RHEA:10240]
Member: beta-ketoacyl-[acyl-carrier-protein] synthase III (EC 2.3.1.180). Genes: fabH (AS026_28825, A0A109K2A0)
  malonyl-[ACP] + acetyl-CoA + H(+) = 3-oxobutanoyl-[ACP] + CO2 + CoA [RHEA:12080]
Member: 3-hydroxyacyl-[acyl-carrier-protein] dehydratase (EC 4.2.1.59); trans-2-decenoyl-[acyl-carrier-protein] isomerase (EC 5.3.3.14). Genes: fabA (AS026_23460, A0A109J2X0)
  a (3R)-hydroxyacyl-[ACP] = a (2E)-enoyl-[ACP] + H2O [RHEA:13097]
  (3R)-hydroxydecanoyl-[ACP] = (2E)-decenoyl-[ACP] + H2O [RHEA:41860]
  (2E)-decenoyl-[ACP] = (3Z)-decenoyl-[ACP] [RHEA:23568]
Member: 3-oxoacyl-[acyl-carrier-protein] reductase (EC 1.1.1.100). Genes: AS026_24315 (A0A109J2B4)
  a (3R)-hydroxyacyl-[ACP] + NADP(+) = a 3-oxoacyl-[ACP] + NADPH + H(+) [RHEA:17397]
Member: beta-ketoacyl-[acyl-carrier-protein] synthase I (EC 2.3.1.41); beta-ketoacyl-[acyl-carrier-protein] synthase II (EC 2.3.1.179). Genes: AS026_24325 (A0A125Q4A3)
  a fatty acyl-[ACP] + malonyl-[ACP] + H(+) = a 3-oxoacyl-[ACP] + holo-[ACP] + CO2 [RHEA:22836]
  (9Z)-hexadecenoyl-[ACP] + malonyl-[ACP] + H(+) = 3-oxo-(11Z)-octadecenoyl-[ACP] + holo-[ACP] + CO2 [RHEA:55040]
Other members. Genes: acpP (AS026_24320, A0A109J278), AS026_37285 (A0A109JV58)
